Lipid IV(A) biosynthesis in Sebaldella termitidis ATCC 33386

Class: Glycolipid biosynthesis. Proteins placed by automatic annotation (unreviewed entries).

Sub-pathway: lipid IV(A) from (3R)-3-hydroxytetradecanoyl-[acyl-carrier-protein] and UDP-N-acetyl-alpha-D-glucosamine
Step 1 of 6: acyl-[acyl-carrier-protein]--UDP-N-acetylglucosamine O-acyltransferase (EC 2.3.1.129). Genes: lpxA (Sterm_2351, D1AL61)
  a (3R)-hydroxyacyl-[ACP] + UDP-N-acetyl-alpha-D-glucosamine = a UDP-3-O-[(3R)-3-hydroxyacyl]-N-acetyl-alpha-D-glucosamine + holo-[ACP] [RHEA:67812]
Step 2 of 6: UDP-3-O-acyl-N-acetylglucosamine deacetylase (EC 3.5.1.108). Genes: lpxC (Sterm_2354, D1AL64)
  a UDP-3-O-[(3R)-3-hydroxyacyl]-N-acetyl-alpha-D-glucosamine + H2O = a UDP-3-O-[(3R)-3-hydroxyacyl]-alpha-D-glucosamine + acetate [RHEA:67816]
Step 6 of 6: tetraacyldisaccharide 4'-kinase (EC 2.7.1.130). Genes: lpxK (Sterm_2028, D1AJJ5)
  a lipid A disaccharide + ATP = a lipid IVA + ADP + H(+) [RHEA:67840]
